L-tryptophan biosynthesis in Rosistilla oblonga

Class: Amino-acid biosynthesis. Proteins placed by automatic annotation (unreviewed entries).

Sub-pathway: L-tryptophan from chorismate
Step 1 of 5: anthranilate synthase (EC 4.1.3.27). Genes: trpE (Mal33_30900, A0A518IVI1)
  chorismate + L-glutamine = anthranilate + pyruvate + L-glutamate + H(+) [RHEA:21732]
Step 2 of 5: anthranilate phosphoribosyltransferase (EC 2.4.2.18). Genes: trpD (Mal33_03180, A0A518IMQ4)
  N-(5-phospho-beta-D-ribosyl)anthranilate + diphosphate = 5-phospho-alpha-D-ribose 1-diphosphate + anthranilate [RHEA:11768]
Step 3 of 5: phosphoribosylanthranilate isomerase (EC 5.3.1.24). Genes: trpF (Mal33_49440, A0A518J0Q4)
  N-(5-phospho-beta-D-ribosyl)anthranilate = 1-(2-carboxyphenylamino)-1-deoxy-D-ribulose 5-phosphate [RHEA:21540]
Step 4 of 5: indole-3-glycerol-phosphate synthase (EC 4.1.1.48). Genes: trpC (Mal33_52480, A0A518J1L1)
  1-(2-carboxyphenylamino)-1-deoxy-D-ribulose 5-phosphate + H(+) = (1S,2R)-1-C-(indol-3-yl)glycerol 3-phosphate + CO2 + H2O [RHEA:23476]
Step 5 of 5: tryptophan synthase (EC 4.2.1.20). Genes: trpA (Mal33_12830, A0A518IQF0), trpB (Mal33_12840, A0A518IQH3)
  (1S,2R)-1-C-(indol-3-yl)glycerol 3-phosphate + L-serine = D-glyceraldehyde 3-phosphate + L-tryptophan + H2O [RHEA:10532]
